Arginine biosynthesis in uncultured Woeseiaceae bacterium

Genome GCA_902167415.1 (Gammaproteobacteria); 1 of 12 orthologous groups present.

- CarB, Carbamoylphosphate synthase large subunit (COG0458; EC 6.3.5.5): JTBB02_V1_50010 (VUX54951.1, 204 aa)
  hydrogencarbonate + L-glutamine + 2 ATP + H2O = carbamoyl phosphate + L-glutamate + 2 ADP + phosphate + 2 H(+)
Not found in this genome: ArgA (COG1246), ArgJ (COG1364), ArgB (COG0548), ArgC (COG0002), ArgD (COG0160), ArgD (COG4992), ArgE (COG0624), CarA (COG0505), ArgF (COG0078), ArgG (COG0137), ArgH (COG0165)
